Peptidoglycan biosynthesis in Actinomyces howellii

Class: Cell wall biogenesis. Proteins placed by automatic annotation (unreviewed entries).

Member: D-alanine--D-alanine ligase (EC 6.3.2.4). Genes: ddl (NCTC11636_00098, A0A448HDQ6), ddlB (NCTC11636_01718, A0A448HHR0)
  2 D-alanine + ATP = D-alanyl-D-alanine + ADP + phosphate + H(+) [RHEA:11224]
Member: UDP-N-acetylmuramate dehydrogenase (EC 1.3.1.98). Genes: murB (NCTC11636_01163, A0A448HG90)
  UDP-N-acetyl-alpha-D-muramate + NADP(+) = UDP-N-acetyl-3-O-(1-carboxyvinyl)-alpha-D-glucosamine + NADPH + H(+) [RHEA:12248]
Member: glutamate racemase (EC 5.1.1.3). Genes: murI (NCTC11636_00011, A0A3S4RDT4)
  L-glutamate = D-glutamate [RHEA:12813]
Member: UDP-N-acetylmuramoyl-L-alanine--D-glutamate ligase (EC 6.3.2.9). Genes: murD (NCTC11636_00734, A0A448HF30)
  UDP-N-acetyl-alpha-D-muramoyl-L-alanine + D-glutamate + ATP = UDP-N-acetyl-alpha-D-muramoyl-L-alanyl-D-glutamate + ADP + phosphate + H(+) [RHEA:16429]
Member: UDP-N-acetylglucosamine 1-carboxyvinyltransferase (EC 2.5.1.7). Genes: murA1 (NCTC11636_00094, A0A448HD05)
  phosphoenolpyruvate + UDP-N-acetyl-alpha-D-glucosamine = UDP-N-acetyl-3-O-(1-carboxyvinyl)-alpha-D-glucosamine + phosphate [RHEA:18681]
Member: UDP-N-acetylmuramate--L-alanine ligase (EC 6.3.2.8). Genes: murC (NCTC11636_00731, A0A3S4SM18)
  UDP-N-acetyl-alpha-D-muramate + L-alanine + ATP = UDP-N-acetyl-alpha-D-muramoyl-L-alanine + ADP + phosphate + H(+) [RHEA:23372]
Member: UDP-N-acetylmuramoyl-tripeptide--D-alanyl-D-alanine ligase (EC 6.3.2.10). Genes: murF (NCTC11636_00736, A0A448HF31)
  D-alanyl-D-alanine + UDP-N-acetyl-alpha-D-muramoyl-L-alanyl-gamma-D-glutamyl-meso-2,6-diaminopimelate + ATP = UDP-N-acetyl-alpha-D-muramoyl-L-alanyl-gamma-D-glutamyl-meso-2,6-diaminopimeloyl-D-alanyl-D-alanine + ADP + phosphate + H(+) [RHEA:28374]
Member: phospho-N-acetylmuramoyl-pentapeptide-transferase (EC 2.7.8.13). Genes: mraY (NCTC11636_00735, A0A3S4RER2)
  UDP-N-acetyl-alpha-D-muramoyl-L-alanyl-gamma-D-glutamyl-meso-2,6-diaminopimeloyl-D-alanyl-D-alanine + di-trans,octa-cis-undecaprenyl phosphate = di-trans,octa-cis-undecaprenyl diphospho-N-acetyl-alpha-D-muramoyl-L-alanyl-D-glutamyl-meso-2,6-diaminopimeloyl-D-alanyl-D-alanine + UMP [RHEA:28386]
Member: undecaprenyldiphospho-muramoylpentapeptide beta-N-acetylglucosaminyltransferase (EC 2.4.1.227). Genes: murG (NCTC11636_00732, A0A448HF33)
  di-trans,octa-cis-undecaprenyl diphospho-N-acetyl-alpha-D-muramoyl-L-alanyl-D-glutamyl-meso-2,6-diaminopimeloyl-D-alanyl-D-alanine + UDP-N-acetyl-alpha-D-glucosamine = di-trans,octa-cis-undecaprenyl diphospho-[N-acetyl-alpha-D-glucosaminyl-(1->4)]-N-acetyl-alpha-D-muramoyl-L-alanyl-D-glutamyl-meso-2,6-diaminopimeloyl-D-alanyl-D-alanine + UDP + H(+) [RHEA:31227]
Member: lipid II isoglutaminyl synthase (glutamine-hydrolyzing) (EC 6.3.5.13); glutaminase (EC 3.5.1.2). Genes: gatD (NCTC11636_01891, A0A3S4SNQ5)
  beta-D-GlcNAc-(1->4)-Mur2Ac(oyl-L-Ala-gamma-D-Glu-L-Lys-D-Ala-D-Ala)-di-trans,octa-cis-undecaprenyl diphosphate + L-glutamine + ATP + H2O = beta-D-GlcNAc-(1->4)-Mur2Ac(oyl-L-Ala-D-isoglutaminyl-L-Lys-D-Ala-D-Ala)-di-trans,octa-cis-undecaprenyl diphosphate + L-glutamate + ADP + phosphate + H(+) [RHEA:57928]
  L-glutamine + H2O = L-glutamate + NH4(+) [RHEA:15889]
Member: lipid II isoglutaminyl synthase (glutamine-hydrolyzing) (EC 6.3.5.13). Genes: murT (NCTC11636_01892, A0A3S4RGC9)
  beta-D-GlcNAc-(1->4)-Mur2Ac(oyl-L-Ala-gamma-D-Glu-L-Lys-D-Ala-D-Ala)-di-trans,octa-cis-undecaprenyl diphosphate + L-glutamine + ATP + H2O = beta-D-GlcNAc-(1->4)-Mur2Ac(oyl-L-Ala-D-isoglutaminyl-L-Lys-D-Ala-D-Ala)-di-trans,octa-cis-undecaprenyl diphosphate + L-glutamate + ADP + phosphate + H(+) [RHEA:57928]
  beta-D-GlcNAc-(1->4)-Mur2Ac(oyl-L-Ala-gamma-D-O-P-Glu-L-Lys-D-Ala-D-Ala)-di-trans,octa-cis-undecaprenyl diphosphate + NH4(+) = beta-D-GlcNAc-(1->4)-Mur2Ac(oyl-L-Ala-D-isoglutaminyl-L-Lys-D-Ala-D-Ala)-di-trans,octa-cis-undecaprenyl diphosphate + phosphate + H(+) [RHEA:57932]
  beta-D-GlcNAc-(1->4)-Mur2Ac(oyl-L-Ala-gamma-D-Glu-L-Lys-D-Ala-D-Ala)-di-trans,octa-cis-undecaprenyl diphosphate + ATP = beta-D-GlcNAc-(1->4)-Mur2Ac(oyl-L-Ala-gamma-D-O-P-Glu-L-Lys-D-Ala-D-Ala)-di-trans,octa-cis-undecaprenyl diphosphate + ADP [RHEA:59488]
Other members. Genes: murE (NCTC11636_00737, A0A3S4T8Z8), NCTC11636_02590 (A0A448HK52)
